Butanoate metabolism - Burkholderia pseudomallei 1710b
KEGG pathway bpm00650
Organism: Burkholderia pseudomallei 1710b (Prokaryotes > Bacteria > Betaproteobacteria > Burkholderia)
Projected from a reference pathway through KEGG orthologs, so not all of it need apply to this organism.
Class: Metabolism > Carbohydrate metabolism

Ketone body biosynthesis, acetyl-CoA => acetoacetate/3-hydroxybutyrate/acetone (module M00088, partly present)
Step 1: Acetyl-CoA <=> Acetoacetyl-CoA. 2 Acetyl-CoA <=> CoA + Acetoacetyl-CoA (R00238, EC 2.3.1.9). Catalysed by acetyl-CoA C-acetyltransferase: BURPS1710b_0286, fadA (BURPS1710b_0579), bktB (BURPS1710b_2325), phbA (BURPS1710b_2330).
Step 2: Acetoacetyl-CoA + Acetyl-CoA => (S)-3-Hydroxy-3-methylglutaryl-CoA. Reaction R01978. No gene is listed for this step.
Step 3: (S)-3-Hydroxy-3-methylglutaryl-CoA => Acetoacetate + Acetyl-CoA. (S)-3-Hydroxy-3-methylglutaryl-CoA <=> Acetyl-CoA + Acetoacetate (R01360, EC 4.1.3.4). Catalysed by hydroxymethylglutaryl-CoA lyase: BURPS1710b_0543.
Step 4: Acetoacetate <=> (R)-3-Hydroxybutanoate. (R)-3-Hydroxybutanoate + NAD+ <=> Acetoacetate + NADH + H+ (R01361, EC 1.1.1.30). Catalysed by 3-hydroxybutyrate dehydrogenase: bdhA-1 (BURPS1710b_A1524), bdhA-2 (BURPS1710b_A1918).
Step 5: From the product of step 3: Acetoacetate => Acetone. Acetoacetate <=> Acetone + CO2 (R01366, EC 4.1.1.4). Catalysed by acetoacetate decarboxylase: BURPS1710b_A1525.

GABA (gamma-Aminobutyrate) shunt (module M00027, partly present)
Step 1: L-Glutamate => 4-Aminobutanoate. Reaction R00261. No gene is listed for this step.
Step 2: 4-Aminobutanoate <=> Succinate semialdehyde. 4-Aminobutanoate + 2-Oxoglutarate <=> Succinate semialdehyde + L-Glutamate (R01648, EC 2.6.1.19). Catalysed by 4-aminobutyrate aminotransferase: gabT (BURPS1710b_A1822).
Step 3: Succinate semialdehyde => Succinate. Succinate semialdehyde + NAD+ + H2O <=> Succinate + NADH + H+ (R00713, EC 1.2.1.16). Catalysed by succinate-semialdehyde dehydrogenase / glutarate-semialdehyde dehydrogenase: gabD (BURPS1710b_2207), gabD (BURPS1710b_A1820). Alternatively: Succinate semialdehyde + NADP+ + H2O <=> Succinate + NADPH + H+ (R00714, EC 1.2.1.16, 1.2.1.79). Catalysed by succinate-semialdehyde dehydrogenase / glutarate-semialdehyde dehydrogenase: gabD.

Further reactions
* Acetoacetate <=> Acetoacetyl-CoA. Succinyl-CoA + Acetoacetate <=> Succinate + Acetoacetyl-CoA (R00410, EC 2.8.3.5). Catalysed by 3-oxoacid CoA-transferase subunit A: scoA (BURPS1710b_1877); 3-oxoacid CoA-transferase subunit B: scoB (BURPS1710b_1878).
* Propan-2-ol <=> Acetone. Propan-2-ol + NAD+ <=> Acetone + NADH + H+ (R10703, EC 1.1.1.-). Catalysed by alcohol dehydrogenase: BURPS1710b_A2432.
* Succinate <=> Fumarate. Quinone + Succinate <=> Hydroquinone + Fumarate (R02164, EC 1.3.5.1). Catalysed by succinate dehydrogenase flavoprotein subunit: sdhA (BURPS1710b_A0791); succinate dehydrogenase iron-sulfur subunit: sdhB-1 (BURPS1710b_A0790), sdhB-2 (BURPS1710b_A1395); succinate dehydrogenase cytochrome b subunit: sdhC (BURPS1710b_A0793); succinate dehydrogenase membrane anchor subunit: sdhD (BURPS1710b_A0792).
* (R)-Malate <=> Pyruvate. (R)-Malate + NAD+ <=> Pyruvate + CO2 + NADH + H+ (R00215, EC 1.1.1.83). Catalysed by tartrate dehydrogenase/decarboxylase / D-malate dehydrogenase: BURPS1710b_A1518.
* Pyruvate => (S)-2-Acetolactate. (S)-2-Acetolactate + CO2 <=> 2 Pyruvate (R00226, EC 2.2.1.6). Catalysed by acetolactate synthase I/II/III large subunit: ilvG (BURPS1710b_0133), ilvB (BURPS1710b_1419), BURPS1710b_A0974, BURPS1710b_A1956, BURPS1710b_A2500; acetolactate synthase I/III small subunit: ilvN (BURPS1710b_1420).
* Butanal => Butanoyl-CoA. Butanal + CoA + NAD+ <=> Butanoyl-CoA + NADH + H+ (R01172, EC 1.2.1.10). Catalysed by acetaldehyde dehydrogenase: mhpF (BURPS1710b_A0891).
* Crotonoyl-CoA => Butanoyl-CoA. Butanoyl-CoA + NAD+ <=> Crotonoyl-CoA + NADH + H+ (R01171, EC 1.3.1.44). Catalysed by enoyl-[acyl-carrier protein] reductase / trans-2-enoyl-CoA reductase (NAD+): BURPS1710b_1803.
* Crotonoyl-CoA <=> (S)-3-Hydroxybutanoyl-CoA. (S)-3-Hydroxybutanoyl-CoA <=> Crotonoyl-CoA + H2O (R03026, EC 4.2.1.17). Catalysed by enoyl-CoA hydratase: paaF (BURPS1710b_3563); 3-hydroxyacyl-CoA dehydrogenase / enoyl-CoA hydratase / 3-hydroxybutyryl-CoA epimerase: fadB (BURPS1710b_0287).
* (S)-3-Hydroxybutanoyl-CoA <=> Acetoacetyl-CoA. (S)-3-Hydroxybutanoyl-CoA + NAD+ <=> Acetoacetyl-CoA + NADH + H+ (R01975, EC 1.1.1.35). Catalysed by 3-hydroxyacyl-CoA dehydrogenase / enoyl-CoA hydratase / 3-hydroxybutyryl-CoA epimerase: fadB; 3-hydroxyacyl-CoA dehydrogenase: pimF (BURPS1710b_0633), fadB (BURPS1710b_0858), BURPS1710b_2455.
* (S)-3-Hydroxybutanoyl-CoA <=> (R)-3-Hydroxybutanoyl-CoA (R03276, EC 5.1.2.3). Catalysed by 3-hydroxyacyl-CoA dehydrogenase / enoyl-CoA hydratase / 3-hydroxybutyryl-CoA epimerase: fadB.
* (R)-3-Hydroxybutanoyl-CoA <=> Acetoacetyl-CoA. (R)-3-Hydroxybutanoyl-CoA + NADP+ <=> Acetoacetyl-CoA + NADPH + H+ (R01977, EC 1.1.1.36). Catalysed by acetoacetyl-CoA reductase: phbB-1 (BURPS1710b_2329), phbB-2 (BURPS1710b_A1014).
* (R)-3-Hydroxybutanoyl-CoA <=> Poly-beta-hydroxybutyrate. n (R)-3-Hydroxybutanoyl-CoA <=> Poly-beta-hydroxybutyrate + n CoA (R04254, EC 2.3.1.304). Catalysed by poly[(R)-3-hydroxyalkanoate] polymerase subunit PhaC: phaC (BURPS1710b_2331), phbC (BURPS1710b_A1057).
* Poly-beta-hydroxybutyrate <=> (R)-3-((R)-3-Hydroxybutanoyloxy)butanoate. Poly-beta-hydroxybutyrate + H2O <=> Poly[(R)-3-hydroxybutanoate]x + (R)-3-((R)-3-Hydroxybutanoyloxy)butanoate (R05118, EC 3.1.1.75). Catalysed by poly(3-hydroxybutyrate) depolymerase: phaZ (BURPS1710b_1339), phaZ (BURPS1710b_1740).
* (R)-3-((R)-3-Hydroxybutanoyloxy)butanoate <=> (R)-3-Hydroxybutanoate. (R)-3-((R)-3-Hydroxybutanoyloxy)butanoate + H2O <=> 2 (R)-3-Hydroxybutanoate (R00048, EC 3.1.1.22). Catalysed by hydroxybutyrate-dimer hydrolase: BURPS1710b_3200.
* 4-Hydroxybutanoic acid <=> Succinate semialdehyde. 4-Hydroxybutanoic acid + NAD+ <=> Succinate semialdehyde + NADH + H+ (R01644, EC 1.1.1.61). Catalysed by 4-hydroxybutyrate dehydrogenase: gbd1 (BURPS1710b_1823).
* Succinyl-CoA <=> Succinate. Succinyl-CoA + Acetate <=> Acetyl-CoA + Succinate (R10343, EC 2.8.3.18). Catalysed by succinyl-CoA:acetate CoA-transferase: aarC (BURPS1710b_A2071).

Compounds on the reference map, across all species
Pyruvate; Acetyl-CoA; L-Glutamate; 2-Oxoglutarate; Succinate; Succinyl-CoA; Fumarate; Methanol; Butanoyl-CoA; Acetoacetate; Acetone; Succinate semialdehyde; Butanoic acid; Acetoacetyl-CoA; 4-Aminobutanoate; (S)-3-Hydroxy-3-methylglutaryl-CoA; (R)-Malate; Diacetyl; (R)-Acetoin; Crotonoyl-CoA; 4-Hydroxybutanoic acid; (R)-3-Hydroxybutanoate; (S)-3-Hydroxybutanoyl-CoA; Maleic acid; Butanal; (S)-Acetoin; Propan-2-ol; Vinylacetyl-CoA; Glutaconyl-1-CoA; Butanoylphosphate; 2-Hydroxyglutarate; (R,R)-Butane-2,3-diol; (S,S)-Butane-2,3-diol; 2-Hydroxyglutaryl-CoA; (R)-3-Hydroxybutanoyl-CoA; (R)-3-((R)-3-Hydroxybutanoyloxy)butanoate; (S)-2-Acetolactate; 1-Butanol; Poly-beta-hydroxybutyrate; 3-Butynoate; 3-Butyn-1-al; 3-Butyn-1-ol; 4-Hydroxybutyryl-CoA; Methyl acetate; meso-2,3-Butanediol; Propane; Butane

Related pathways
* Glycolysis / Gluconeogenesis; Citrate cycle (TCA cycle); Alanine, aspartate and glutamate metabolism; Arginine and proline metabolism; Pyruvate metabolism; Vitamin B6 metabolism
